EMBL GEMs Lactobacillus shenzhenensis LY 73: Exchange and demand reactions
Organism: Lactobacillus shenzhenensis LY 73
143 reactions.

Boundary reactions, extracellular space, both ways: (S)-Propane-1,2-diol; D-Glucose; H2O; 2',3'-Cyclic AMP; 2',3'-Cyclic CMP; 2',3'-Cyclic GMP; 2',3'-Cyclic UMP; Meso-2,6-Diaminoheptanedioate; 2-Dehydro-D-gluconate; H+; 2 Hydroxymethyl phenol; 2-Phosphoglycolate; 3,4-Dihydroxybenzoate; L-Leucine; Chloride; Dextrin; L-Arabinose; L Arabinitol; Acetaldehyde; Choline; Phosphate; Riboflavin; Ammonium; Adenine; 2-Oxoglutarate; D-Alanyl-D-alanine; L-Asparagine; L-Cysteine; D-Alanine; L-Glutamine; Glycine; L-Serine; L-Threonine; L-Arginine; Cys-Gly; Maltose; D Arabinose; Fe3+; Arbutin; L-Lysine; Ornithine; Potassium; L-Proline; Cellobiose; Methanol; Alpha Methyl D glucoside; Beta Methylglucoside; Butanesulfonate; Benzyl alcohol; Benzoate; Calcium; Choline sulfate; Citrate; Magnesium; Mn2+; Co2+; Zinc; CO2; Coenzyme A; L-Carnitine; Cu2+; Cu+; O2; L-Glutamate; Diacetyl; D-Lactate; Dimethyl sulfide; Dimethyl sulfoxide; Deoxyribose; D-Serine; Fe2+; Folate; D-Fructose; L-Fucose; D-Galactose; Galactitol; Reduced glutathione; D Gluconate; Beta-1,3/1,4-glucan (Barley, n=6, Glc beta1->3,4 Glc); Beta-1,3/1,4-glucan (Barley, n=4, Glc beta1->3,4 Glc); Glycerol 3-phosphate; D-Glyceraldehyde; Glycine betaine; Glycerol; Guanosine; Oxidized glutathione; Hydrogen peroxide; Guanine; Hydrogen sulfide; 3-hydroxycinnamic acid; L-Histidine; 4-Hydroxyphenylacetate; 3-(3-hydroxy-phenyl)propionate; Hydroquinone; Hypoxanthine; L-Isoleucine; Indole; Alpha L Arabinan; Lactose; Laminaribiose; Maltoheptaose; D-Mannose; Two linked disacharide pentapeptide murein units (uncrosslinked, middle of chain); Two disacharide linked murein units, pentapeptide crosslinked tetrapeptide (A2pm->D-ala) (middle of chain); Two disacharide linked murein units, pentapeptide corsslinked tripeptide (A2pm->A2pm) (middle of chain); Three linked disacharide pentapeptide murein units (uncrosslinked, middle of chain); Three disacharide linked murein units (pentapeptide crosslinked tetrapeptide (A2pm->D-ala) tetrapeptide corsslinked tetrapeptide (A2pm->D-ala)) (middle of chain); Melibiose; L-Methionine; Undecaprenyl-diphospho-N-acetylmuramoyl-(N-acetylglucosamine)-L-ala-D-glu-meso-2,6-diaminopimeloyl-D-ala-D-ala; Undecaprenyl diphosphate; NMN; Nitrite; Nitrate; Uridine; Phthiocerol dimycocerosate A (Mtb); (R)-Pantothenate; O-Phospho-L-serine; Putrescine; Pyruvate; Sulfate; Urate; L-Valine; Raffinose; Spermidine; Urea; D-Ribose; L-Rhamnose; Salmochelin-S4-Fe-III; Salmochelin-S4; Salicin; D-Sorbitol; Shikimate; Sulfur; Sucrose; Tetrathionate; Thiamin; Undecaprenyl phosphate; Uracil; Xanthine.
Boundary reactions, cytosol, leaves the system: 2-Octaprenyl-6-hydroxyphenol; 5'-deoxyribose; Lipoate (protein bound).